Organism: Rhodovulum kholense. Proteins placed by automatic annotation (unreviewed entries).

Sub-pathway: 7,8-dihydroneopterin triphosphate from GTP
Step 1 of 1: GTP cyclohydrolase I (EC 3.5.4.16). Genes: folE2 (C8N38_102115, A0A8E2VNV9)
  GTP + H2O = 7,8-dihydroneopterin 3'-triphosphate + formate + H(+) [RHEA:17473]

Pathway: 7,8-dihydroneopterin triphosphate biosynthesis (cofactor biosynthesis) in Rhodovulum kholense.
